RNA biosynthesis > RNA polymerase II-dependent transcription > transcription initiation > basal transcription factor (TFIIb)
Marchantia polymorpha, MapMan bin assignment (PLAZA 5.0)

Identifier: 15.3.3.2
Parent bin: RNA biosynthesis > RNA polymerase II-dependent transcription > transcription initiation

Genes assigned to this bin (1):
- Mapoly0118s0029
